Organism: Albidovulum inexpectatum. Proteins placed by automatic annotation (unreviewed entries).

Sub-pathway: 2-oxobutanoate from L-threonine
Step 1 of 1: threonine ammonia-lyase (EC 4.3.1.19). Genes: ilvA (LV82_00581, A0A2S5JMI0)
  L-threonine = 2-oxobutanoate + NH4(+) [RHEA:22108]

Sub-pathway: 2-oxobutanoate from pyruvate
Step 1 of 3: (R)-citramalate synthase (EC 2.3.3.21). Genes: LV82_00767 (A0A2S5JJK9)
  pyruvate + acetyl-CoA + H2O = (3R)-citramalate + CoA + H(+) [RHEA:19045]

Sub-pathway: L-isoleucine from 2-oxobutanoate
Step 1 of 4: acetolactate synthase (EC 2.2.1.6). Genes: LV82_00885 (A0A2S5JJJ3), LV82_00884 (A0A2S5JJQ8)
  2 pyruvate + H(+) = (2S)-2-acetolactate + CO2 [RHEA:25249]
Step 2 of 4: ketol-acid reductoisomerase (NADP(+)) (EC 1.1.1.86); ketol-acid reductoisomerase [NAD(P)(+)] (EC 1.1.1.383). Genes: ilvC (LV82_02208, A0A2S5JFT1)
  (2R)-2,3-dihydroxy-3-methylbutanoate + NADP(+) = (2S)-2-acetolactate + NADPH + H(+) [RHEA:22068]
  (2R,3R)-2,3-dihydroxy-3-methylpentanoate + NADP(+) = (S)-2-ethyl-2-hydroxy-3-oxobutanoate + NADPH + H(+) [RHEA:13493]
Step 3 of 4: dihydroxy-acid dehydratase (EC 4.2.1.9). Genes: ilvD (LV82_00342, A0A2S5JLV4)
  (2R)-2,3-dihydroxy-3-methylbutanoate = 3-methyl-2-oxobutanoate + H2O [RHEA:24809]
  (2R,3R)-2,3-dihydroxy-3-methylpentanoate = (S)-3-methyl-2-oxopentanoate + H2O [RHEA:27694]
Step 4 of 4: branched-chain-amino-acid transaminase (EC 2.6.1.42). Genes: ilvE (LV82_00422, A0A2S5JM57)
  L-leucine + 2-oxoglutarate = 4-methyl-2-oxopentanoate + L-glutamate [RHEA:18321]
  L-isoleucine + 2-oxoglutarate = (S)-3-methyl-2-oxopentanoate + L-glutamate [RHEA:24801]
  L-valine + 2-oxoglutarate = 3-methyl-2-oxobutanoate + L-glutamate [RHEA:24813]

Pathway: L-isoleucine biosynthesis (amino-acid biosynthesis) in Albidovulum inexpectatum.
